Pathway: Quorum sensing - Catenovulum adriaticum
KEGG pathway catt02024
Organism: Catenovulum adriaticum (Prokaryotes > Bacteria > other Gammaproteobacteria > Catenovulum)
Genes are placed on KEGG's reference pathway by orthology. The organism may not use every step.
Class: Cellular Processes > Cellular community - prokaryotes

[Interactions and regulation (reference wiring, genes placed by orthology)]
Key: -> activation, -| inhibition, => induced expression, =| repressed expression, --- binding, -+- dissociation, ..> indirect effect, -/- lost interaction, ... state change.
crp => OLW01_11530 [zur]

[Genes]
hfq (OLW01_12345): RNA chaperone Hfq [K03666]
OLW01_04155: anthranilate synthase component 1 [K01657; EC 4.1.3.27]
OLW01_04150: aminodeoxychorismate/anthranilate synthase component II [K01658; EC 4.1.3.27]
OLW01_05760: 3-deoxy-7-phosphoheptulonate synthase [K01626; EC 2.5.1.54]
OLW01_07290: 3-deoxy-7-phosphoheptulonate synthase class II [K01626; EC 2.5.1.54]
OLW01_13190: extracellular solute-binding protein [K02055]
fadD (OLW01_05425): long-chain-fatty-acid--CoA ligase FadD [K01897; EC 6.2.1.3]
crp (OLW01_12700): cAMP-activated global transcriptional regulator CRP [K10914]
OLW01_11530: transcriptional repressor [K09823]
ribD (OLW01_06110): bifunctional diaminohydroxyphosphoribosylaminopyrimidine deaminase/5-amino-6-(5-phosphoribosylamino)uracil reductase RibD [K11752; EC 3.5.4.26, 1.1.1.193]
yidC (OLW01_14005): membrane protein insertase YidC [K03217]
secE (OLW01_02200): preprotein translocase subunit SecE [K03073]
secG (OLW01_03215): preprotein translocase subunit SecG [K03075]
secY (OLW01_02780): preprotein translocase subunit SecY [K03076]
yajC (OLW01_06860): preprotein translocase subunit YajC [K03210]
secA (OLW01_10860): preprotein translocase subunit SecA [K03070; EC 7.4.2.8]
ftsY (OLW01_12740): signal recognition particle-docking protein FtsY [K03110]
secB (OLW01_01450): protein-export chaperone SecB [K03071]
ffh (OLW01_05395): signal recognition particle protein [K03106; EC 3.6.5.4]
